Pathway: Valine, leucine and isoleucine degradation - Aeromonas bestiarum
KEGG pathway abes00280
Organism: Aeromonas bestiarum (Prokaryotes > Bacteria > other Gammaproteobacteria > Aeromonas)
Projected from a reference pathway through KEGG orthologs, so not all of it need apply to this organism.
Class: Metabolism > Amino acid metabolism

[Leucine degradation, leucine => acetoacetate + acetyl-CoA (module M00036, complete in this genome)]
(1) L-Leucine <=> 4-Methyl-2-oxopentanoate. L-Leucine + 2-Oxoglutarate <=> 4-Methyl-2-oxopentanoate + L-Glutamate (R01090, EC 2.6.1.42). Catalysed by branched-chain amino acid aminotransferase: IU367_21055.
(2) 4-Methyl-2-oxopentanoate + Enzyme N6-(lipoyl)lysine => [Dihydrolipoyllysine-residue (2-methylpropanoyl)transferase] S-(3-methylbutanoyl)dihydrolipoyllysine. 4-Methyl-2-oxopentanoate + Thiamin diphosphate <=> 3-Methyl-1-hydroxybutyl-ThPP + CO2 (R07601, EC 1.2.4.4). Catalysed by 2-oxoisovalerate dehydrogenase E1 component subunit alpha: pdhA (IU367_07185); 2-oxoisovalerate dehydrogenase E1 component subunit beta: IU367_07190. Then: 3-Methyl-1-hydroxybutyl-ThPP + Enzyme N6-(lipoyl)lysine <=> [Dihydrolipoyllysine-residue (2-methylpropanoyl)transferase] S-(3-methylbutanoyl)dihydrolipoyllysine + Thiamin diphosphate (R07602, EC 1.2.4.4). Catalysed by 2-oxoisovalerate dehydrogenase E1 component subunit alpha: pdhA; 2-oxoisovalerate dehydrogenase E1 component subunit beta: IU367_07190.
(3) [Dihydrolipoyllysine-residue (2-methylpropanoyl)transferase] S-(3-methylbutanoyl)dihydrolipoyllysine => 3-Methylbutanoyl-CoA + Enzyme N6-(dihydrolipoyl)lysine. 3-Methylbutanoyl-CoA + Enzyme N6-(dihydrolipoyl)lysine <=> CoA + [Dihydrolipoyllysine-residue (2-methylpropanoyl)transferase] S-(3-methylbutanoyl)dihydrolipoyllysine (R04097, EC 2.3.1.168). Catalysed by 2-oxoisovalerate dehydrogenase E2 component (dihydrolipoyl transacylase): IU367_07195.
(4) Enzyme N6-(dihydrolipoyl)lysine => Enzyme N6-(lipoyl)lysine. Enzyme N6-(dihydrolipoyl)lysine + NAD+ <=> Enzyme N6-(lipoyl)lysine + NADH + H+ (R07618, EC 1.8.1.4). Catalysed by dihydrolipoyl dehydrogenase: lpdA (IU367_19500).
(5) From the product of step 3: 3-Methylbutanoyl-CoA => 3-Methylcrotonyl-CoA. 3-Methylbutanoyl-CoA + FAD <=> 3-Methylcrotonyl-CoA + FADH2 (R04095, EC 1.3.8.4). Catalysed by isovaleryl-CoA dehydrogenase: IU367_11880.
(6) 3-Methylcrotonyl-CoA => 3-Methylglutaconyl-CoA. ATP + 3-Methylcrotonyl-CoA + HCO3- <=> ADP + Orthophosphate + 3-Methylglutaconyl-CoA (R04138, EC 6.4.1.4). Catalysed by 3-methylcrotonyl-CoA carboxylase alpha subunit: IU367_11895; 3-methylcrotonyl-CoA carboxylase beta subunit: IU367_11885.
(7) 3-Methylglutaconyl-CoA <=> (S)-3-Hydroxy-3-methylglutaryl-CoA. (S)-3-Hydroxy-3-methylglutaryl-CoA <=> 3-Methylglutaconyl-CoA + H2O (R02085, EC 4.2.1.18). Catalysed by methylglutaconyl-CoA hydratase: IU367_11890.
(8) (S)-3-Hydroxy-3-methylglutaryl-CoA => Acetoacetate. (S)-3-Hydroxy-3-methylglutaryl-CoA <=> Acetyl-CoA + Acetoacetate (R01360, EC 4.1.3.4). Catalysed by hydroxymethylglutaryl-CoA lyase: IU367_11900.

[Further reactions]
* 3-Methyl-2-oxobutanoic acid + Thiamin diphosphate => 2-Methyl-1-hydroxypropyl-ThPP. 3-Methyl-2-oxobutanoic acid + Thiamin diphosphate <=> 2-Methyl-1-hydroxypropyl-ThPP + CO2 (R07599, EC 1.2.4.4). Catalysed by 2-oxoisovalerate dehydrogenase E1 component subunit alpha: pdhA; 2-oxoisovalerate dehydrogenase E1 component subunit beta: IU367_07190.
* 2-Methyl-1-hydroxypropyl-ThPP + Enzyme N6-(lipoyl)lysine <=> [Dihydrolipoyllysine-residue (2-methylpropanoyl)transferase] S-(2-methylpropanoyl)dihydrolipoyllysine + Thiamin diphosphate (R07600, EC 1.2.4.4). Catalysed by 2-oxoisovalerate dehydrogenase E1 component subunit alpha: pdhA; 2-oxoisovalerate dehydrogenase E1 component subunit beta: IU367_07190.
* (S)-3-Methyl-2-oxopentanoic acid + Thiamin diphosphate => 2-Methyl-1-hydroxybutyl-ThPP. (S)-3-Methyl-2-oxopentanoic acid + Thiamin diphosphate <=> 2-Methyl-1-hydroxybutyl-ThPP + CO2 (R07603, EC 1.2.4.4). Catalysed by 2-oxoisovalerate dehydrogenase E1 component subunit alpha: pdhA; 2-oxoisovalerate dehydrogenase E1 component subunit beta: IU367_07190.
* Enzyme N6-(lipoyl)lysine + 2-Methyl-1-hydroxybutyl-ThPP => [Dihydrolipoyllysine-residue (2-methylpropanoyl)transferase] S-(2-methylbutanoyl)dihydrolipoyllysine + Thiamin diphosphate. 2-Methyl-1-hydroxybutyl-ThPP + Enzyme N6-(lipoyl)lysine <=> [Dihydrolipoyllysine-residue (2-methylpropanoyl)transferase] S-(2-methylbutanoyl)dihydrolipoyllysine + Thiamin diphosphate (R07604, EC 1.2.4.4). Catalysed by 2-oxoisovalerate dehydrogenase E1 component subunit alpha: pdhA; 2-oxoisovalerate dehydrogenase E1 component subunit beta: IU367_07190.
* [Dihydrolipoyllysine-residue (2-methylpropanoyl)transferase] S-(2-methylbutanoyl)dihydrolipoyllysine => (S)-2-Methylbutanoyl-CoA + Enzyme N6-(dihydrolipoyl)lysine. (S)-2-Methylbutanoyl-CoA + Enzyme N6-(dihydrolipoyl)lysine <=> CoA + [Dihydrolipoyllysine-residue (2-methylpropanoyl)transferase] S-(2-methylbutanoyl)dihydrolipoyllysine (R03174, EC 2.3.1.168). Catalysed by 2-oxoisovalerate dehydrogenase E2 component (dihydrolipoyl transacylase): IU367_07195.
* 2-Methylbut-2-enoyl-CoA => (2S,3S)-3-Hydroxy-2-methylbutanoyl-CoA. (2S,3S)-3-Hydroxy-2-methylbutanoyl-CoA <=> 2-Methylbut-2-enoyl-CoA + H2O (R04204, EC 4.2.1.17). Catalysed by 3-hydroxyacyl-CoA dehydrogenase / enoyl-CoA hydratase / 3-hydroxybutyryl-CoA epimerase: fadJ (IU367_11500); 3-hydroxyacyl-CoA dehydrogenase / enoyl-CoA hydratase / 3-hydroxybutyryl-CoA epimerase / enoyl-CoA isomerase: fadB (IU367_21300).
* (2S,3S)-3-Hydroxy-2-methylbutanoyl-CoA <=> 2-Methylacetoacetyl-CoA. (2S,3S)-3-Hydroxy-2-methylbutanoyl-CoA + NAD+ <=> 2-Methylacetoacetyl-CoA + NADH + H+ (R04203, EC 1.1.1.35). Catalysed by 3-hydroxyacyl-CoA dehydrogenase / enoyl-CoA hydratase / 3-hydroxybutyryl-CoA epimerase: fadJ; 3-hydroxyacyl-CoA dehydrogenase / enoyl-CoA hydratase / 3-hydroxybutyryl-CoA epimerase / enoyl-CoA isomerase: fadB.
* 2-Methylacetoacetyl-CoA => Propanoyl-CoA + Acetyl-CoA. Propanoyl-CoA + Acetyl-CoA <=> CoA + 2-Methylacetoacetyl-CoA (R00927, EC 2.3.1.16). Catalysed by acetyl-CoA acyltransferase: fadI (IU367_11505), fadA (IU367_21305).
* Acetyl-CoA <=> Acetoacetyl-CoA. 2 Acetyl-CoA <=> CoA + Acetoacetyl-CoA (R00238, EC 2.3.1.16, 2.3.1.9). Catalysed by acetyl-CoA C-acetyltransferase: IU367_11565; acetyl-CoA acyltransferase: fadI, fadA.
* [Dihydrolipoyllysine-residue (2-methylpropanoyl)transferase] S-(2-methylpropanoyl)dihydrolipoyllysine => 2-Methylpropanoyl-CoA + Enzyme N6-(dihydrolipoyl)lysine. 2-Methylpropanoyl-CoA + Enzyme N6-(dihydrolipoyl)lysine <=> CoA + [Dihydrolipoyllysine-residue (2-methylpropanoyl)transferase] S-(2-methylpropanoyl)dihydrolipoyllysine (R02662, EC 2.3.1.168). Catalysed by 2-oxoisovalerate dehydrogenase E2 component (dihydrolipoyl transacylase): IU367_07195.
* 2-Methylprop-2-enoyl-CoA => (S)-3-Hydroxyisobutyryl-CoA. 2-Methylprop-2-enoyl-CoA + H2O <=> (S)-3-Hydroxyisobutyryl-CoA (R04224, EC 4.2.1.17). Catalysed by 3-hydroxyacyl-CoA dehydrogenase / enoyl-CoA hydratase / 3-hydroxybutyryl-CoA epimerase: fadJ; 3-hydroxyacyl-CoA dehydrogenase / enoyl-CoA hydratase / 3-hydroxybutyryl-CoA epimerase / enoyl-CoA isomerase: fadB.
* (S)-3-Hydroxyisobutyrate <=> (S)-Methylmalonate semialdehyde. (S)-3-Hydroxyisobutyrate + NAD+ <=> (S)-Methylmalonate semialdehyde + NADH + H+ (R05066, EC 1.1.1.31). Catalysed by 3-hydroxyisobutyrate dehydrogenase: mmsB (IU367_11855).
* 3-Methylcrotonyl-CoA <=> 3-Hydroxyisovaleryl-CoA. 3-Hydroxyisovaleryl-CoA <=> 3-Methylcrotonyl-CoA + H2O (R04137, EC 4.2.1.17). Catalysed by 3-hydroxyacyl-CoA dehydrogenase / enoyl-CoA hydratase / 3-hydroxybutyryl-CoA epimerase: fadJ; 3-hydroxyacyl-CoA dehydrogenase / enoyl-CoA hydratase / 3-hydroxybutyryl-CoA epimerase / enoyl-CoA isomerase: fadB.
* Acetoacetate => Acetoacetyl-CoA. ATP + Acetoacetate + CoA <=> AMP + Diphosphate + Acetoacetyl-CoA (R01357, EC 6.2.1.16). Catalysed by acetoacetyl-CoA synthetase: IU367_21295.
* L-Valine <=> 3-Methyl-2-oxobutanoic acid. L-Valine + 2-Oxoglutarate <=> 3-Methyl-2-oxobutanoic acid + L-Glutamate (R01214, EC 2.6.1.42). Catalysed by branched-chain amino acid aminotransferase: IU367_21055.
* 2-Methyl-3-oxopropanoate => Propanoyl-CoA. 2-Methyl-3-oxopropanoate + CoA + NAD+ <=> Propanoyl-CoA + CO2 + NADH + H+ (R00922, EC 1.2.1.27). Catalysed by malonate-semialdehyde dehydrogenase (acetylating) / methylmalonate-semialdehyde dehydrogenase: IU367_11875, IU367_00860.
* L-Isoleucine <=> (S)-3-Methyl-2-oxopentanoic acid. L-Isoleucine + 2-Oxoglutarate <=> (S)-3-Methyl-2-oxopentanoic acid + L-Glutamate (R02199, EC 2.6.1.42). Catalysed by branched-chain amino acid aminotransferase: IU367_21055.
* L-3-Aminoisobutanoate <=> (S)-Methylmalonate semialdehyde. L-Alanine + (S)-Methylmalonate semialdehyde <=> Pyruvate + L-3-Aminoisobutanoate (R04187, EC 2.6.1.18). Catalysed by beta-alanine--pyruvate transaminase: IU367_00855.
* L-3-Aminoisobutanoate <=> (S)-Methylmalonate semialdehyde. L-3-Aminoisobutanoate + 2-Oxoglutarate <=> (S)-Methylmalonate semialdehyde + L-Glutamate (R04188, EC 2.6.1.22). Catalysed by 4-aminobutyrate aminotransferase / (S)-3-amino-2-methylpropionate transaminase / 5-aminovalerate transaminase: gabT (IU367_06495).

[Modules complete in this genome]
* Leucine degradation, leucine => acetoacetate + acetyl-CoA (M00036)
